# Exopolysaccharide biosynthesis - Bifidobacterium thermophilum
KEGG pathway btp00543
Organism: Bifidobacterium thermophilum (Prokaryotes > Bacteria > Actinomycetota > Bifidobacterium)
Projected from a reference pathway through KEGG orthologs, so not all of it need apply to this organism.
Class: Metabolism > Glycan biosynthesis and metabolism

[Genes]
- D805_0367: serine acetyltransferase [K00640; EC 2.3.1.30]
- D805_1295: undecaprenyl-phosphate alpha-N-acetylglucosaminyltransferase [K02851; EC 2.7.8.33, 2.7.8.35]
